Divinyl ether biosynthesis II (13-LOX)

Organism: Eucalyptus grandis
Source: Plant Reactome R-EGR-1119566; GO: ether biosynthetic process (GO:1901503)

Inferred computationally, by protein orthology, from the curated rice pathway; names of forms and residue numbers follow that pathway's proteins.

Part of: Secondary metabolism

Steps:

Reaction 1: Lipoxygenase
Reaction: LINA + O2 -> 13-HPOD
Compartment: cytosol
Where:
  LINA = linoleic acid
  13-HPOD = 13(S)-HPODE